A KEGG organism pathway
Organism: Brenneria goodwinii (Prokaryotes > Bacteria > Enterobacteria > Brenneria)
Genes are placed on KEGG's reference pathway by orthology. The organism may not use every step.
Only part of this genome's gene assignments is listed here.

## Reactions
O-1-Alk-1-enyl-2-acyl-sn-glycero-3-phosphoethanolamine => 1-(1-Alkenyl)-sn-glycero-3-phosphoethanolamine. O-1-Alk-1-enyl-2-acyl-sn-glycero-3-phosphoethanolamine + H2O <=> 1-(1-Alkenyl)-sn-glycero-3-phosphoethanolamine + Carboxylate (R07379, EC 3.1.1.4). Catalysed by phospholipase A1/A2: AWC36_20240.
1-Radyl-2-acyl-sn-glycero-3-phosphocholine => 1-Organyl-2-lyso-sn-glycero-3-phosphocholine. 1-Radyl-2-acyl-sn-glycero-3-phosphocholine + H2O <=> 1-Organyl-2-lyso-sn-glycero-3-phosphocholine + Carboxylate (R07387, EC 3.1.1.4). Catalysed by phospholipase A1/A2: AWC36_20240.

Name of this pathway: Ether lipid metabolism - Brenneria goodwinii
KEGG pathway bgj00565
Class: Metabolism > Lipid metabolism
